Isopentenyl diphosphate biosynthesis via DXP pathway in Aquirufa nivalisilvae

Class: Isoprenoid biosynthesis. Proteins placed by automatic annotation (unreviewed entries).

Sub-pathway: isopentenyl diphosphate from 1-deoxy-D-xylulose 5-phosphate
Step 1 of 6: 1-deoxy-D-xylulose-5-phosphate reductoisomerase (EC 1.1.1.267). Genes: dxr (HME7025_02301, A0A2S2DXS9)
  2-C-methyl-D-erythritol 4-phosphate + NADP(+) = 1-deoxy-D-xylulose 5-phosphate + NADPH + H(+) [RHEA:13717]
Step 2 of 6: 2-C-methyl-D-erythritol 4-phosphate cytidylyltransferase (EC 2.7.7.60). Genes: ispD (HME7025_01246, A0A2S2DUN5)
  2-C-methyl-D-erythritol 4-phosphate + CTP + H(+) = 4-CDP-2-C-methyl-D-erythritol + diphosphate [RHEA:13429]
Step 3 of 6: 4-(cytidine 5'-diphospho)-2-C-methyl-D-erythritol kinase (EC 2.7.1.148). Genes: ispE (HME7025_02449, A0A2S2DZ53)
  4-CDP-2-C-methyl-D-erythritol + ATP = 4-CDP-2-C-methyl-D-erythritol 2-phosphate + ADP + H(+) [RHEA:18437]
Step 4 of 6: 2-C-methyl-D-erythritol 2,4-cyclodiphosphate synthase (EC 4.6.1.12). Genes: ispF (HME7025_00670, A0A2S2DTB1)
  4-CDP-2-C-methyl-D-erythritol 2-phosphate = 2-C-methyl-D-erythritol 2,4-cyclic diphosphate + CMP [RHEA:23864]
Step 5 of 6: (E)-4-hydroxy-3-methylbut-2-enyl-diphosphate synthase (flavodoxin) (EC 1.17.7.3); (E)-4-hydroxy-3-methylbut-2-enyl-diphosphate synthase (ferredoxin) (EC 1.17.7.1). Genes: gcpE (HME7025_01522, A0A2S2DVH1)
  (2E)-4-hydroxy-3-methylbut-2-enyl diphosphate + oxidized [flavodoxin] + H2O + 2 H(+) = 2-C-methyl-D-erythritol 2,4-cyclic diphosphate + reduced [flavodoxin] [RHEA:43604]
  (2E)-4-hydroxy-3-methylbut-2-enyl diphosphate + 2 oxidized [2Fe-2S]-[ferredoxin] + H2O = 2-C-methyl-D-erythritol 2,4-cyclic diphosphate + 2 reduced [2Fe-2S]-[ferredoxin] + H(+) [RHEA:26119]
